Phenylacetate degradation in Rhodopseudomonas pseudopalustris

Class: Aromatic compound metabolism. Proteins placed by automatic annotation (unreviewed entries).

Member: phenylacetate--CoA ligase (EC 6.2.1.30). Genes: SAMN05444123_104105 (A0A1H8RU34), SAMN05444123_10765 (A0A1H8UI69), SAMN05444123_11439 (A0A1H8WV92)
  2-phenylacetate + ATP + CoA = phenylacetyl-CoA + AMP + diphosphate [RHEA:20956]
